Organism: Digitaria exilis
Source: MapMan bin assignment (PLAZA 5.0)

Genes assigned to this bin (4):
Dexi6A01G0000450, Dexi6B01G0000270, Dexi7A01G0024140, Dexi7B01G0024700

MapMan bin: Solute transport > carrier-mediated transport > DMT superfamily > NST-TPT group > phosphometabolite transporter (KVAG)
Identifier: 24.2.1.1.2
Parent bin: Solute transport > carrier-mediated transport > DMT superfamily > NST-TPT group
